Propanoate metabolism - Acetobacter ghanensis
KEGG pathway aghn00640
Organism: Acetobacter ghanensis (Prokaryotes > Bacteria > Alphaproteobacteria > Acetobacter)
Genes are placed on KEGG's reference pathway by orthology. The organism may not use every step.
Only part of this genome's gene assignments is listed here.
Class: Metabolism > Carbohydrate metabolism

## Reactions
* Propanoyl-CoA <=> Propionyladenylate. Propionyladenylate + CoA <=> AMP + Propanoyl-CoA (R00926, EC 6.2.1.1, 6.2.1.17). Catalysed by acetyl-CoA synthetase: acs (AGA_1205), acsA (AGA_2575); propionyl-CoA synthetase: prpE (AGA_1992).
* Propionyladenylate <=> Propanoate. ATP + Propanoate <=> Diphosphate + Propionyladenylate (R01354, EC 6.2.1.1, 6.2.1.17). Catalysed by acetyl-CoA synthetase: acs, acsA; propionyl-CoA synthetase: prpE.
* Acetyl-CoA => Malonyl-CoA. ATP + Acetyl-CoA + HCO3- <=> ADP + Orthophosphate + Malonyl-CoA (R00742, EC 6.4.1.2). Catalysed by acetyl-CoA carboxylase, biotin carboxylase subunit: accC (AGA_296).
